Nitrate reduction (denitrification) in Pseudonocardia oroxyli

Class: Nitrogen metabolism. Proteins placed by automatic annotation (unreviewed entries).

Sub-pathway: dinitrogen from nitrate
Step 2 of 4: nitrite reductase (NO-forming) (EC 1.7.2.1). Genes: SAMN05216377_10683 (A0A1G7MYV3)
  nitric oxide + Fe(III)-[cytochrome c] + H2O = Fe(II)-[cytochrome c] + nitrite + 2 H(+) [RHEA:15233]
